A KEGG organism pathway
Organism: Notechis scutatus (mainland tiger snake) (Eukaryotes > Animals > Reptiles > Squamata)
Genes are placed on KEGG's reference pathway by orthology. The organism may not use every step.

## Reaction sequence 1 (genes listed for only part of it)
1) L-Aspartate => Iminoaspartate. L-Aspartate + NAD+ <=> Iminoaspartate + NADH + H+ (R07410, EC 1.4.1.21). Catalysed by aspartate dehydrogenase: ASPDH (113413350). Alternatively: L-Aspartate + NADP+ <=> Iminoaspartate + NADPH + H+ (R07407, EC 1.4.1.21). Catalysed by aspartate dehydrogenase: ASPDH.
2) Iminoaspartate => Quinolinate. Reaction R04292. No gene is listed for this step.
3) Quinolinate => Nicotinate D-ribonucleotide. Nicotinate D-ribonucleotide + Diphosphate + CO2 <=> Quinolinate + 5-Phospho-alpha-D-ribose 1-diphosphate (R03348, EC 2.4.2.19). Catalysed by nicotinate-nucleotide pyrophosphorylase (carboxylating): QPRT (113421763).
4) Nicotinate D-ribonucleotide <=> Deamino-NAD+. ATP + Nicotinate D-ribonucleotide <=> Diphosphate + Deamino-NAD+ (R03005, EC 2.7.7.1, 2.7.7.18). Catalysed by nicotinamide mononucleotide adenylyltransferase: NMNAT3 (113409791), NMNAT2 (113413107), NMNAT1 (113424641).
5) Deamino-NAD+ => NAD+. ATP + Deamino-NAD+ + L-Glutamine + H2O <=> AMP + Diphosphate + NAD+ + L-Glutamate (R00257, EC 6.3.5.1). Catalysed by NAD+ synthase (glutamine-hydrolysing): NADSYN1 (113410202).

## Further reactions
* Nicotinate D-ribonucleotide <=> Nicotinate. Nicotinate D-ribonucleotide + Diphosphate + ADP + Orthophosphate <=> Nicotinate + 5-Phospho-alpha-D-ribose 1-diphosphate + ATP + H2O + H+ (R01724, EC 6.3.4.21). Catalysed by nicotinate phosphoribosyltransferase: NAPRT (113425543).
* Nicotinate D-ribonucleotide => Nicotinate D-ribonucleoside. Nicotinate D-ribonucleotide + H2O <=> Nicotinate D-ribonucleoside + Orthophosphate (R03346, EC 3.1.3.5). Catalysed by 5'-nucleotidase: NT5C2 (113410692), NT5C (113412065), 113412537, NT5C1A (113416073), NT5C1B (113417268), NT5M (113422374), 113423407.
* Nicotinate D-ribonucleoside <=> Nicotinate. Nicotinate D-ribonucleoside + Orthophosphate <=> Nicotinate + alpha-D-Ribose 1-phosphate + H+ (R02295, EC 2.4.2.1). Catalysed by purine-nucleoside phosphorylase: PNP (113425310).
* Nicotinate D-ribonucleoside => Nicotinate D-ribonucleotide. Nicotinate D-ribonucleotide + ADP <=> Nicotinate D-ribonucleoside + ATP (R03347, EC 2.7.1.173). Catalysed by nicotinamide/nicotinate riboside kinase: NMRK1 (113416973), 113418281, NMRK2 (113427984).
* Deamino-NAD+ => Nicotinate D-ribonucleotide. Deamino-NAD+ + H2O <=> AMP + Nicotinate D-ribonucleotide (R03004, EC 3.6.1.22, 3.6.1.9). Catalysed by ectonucleotide pyrophosphatase/phosphodiesterase family member 1/3: ENPP3 (113411179), ENPP1 (113411180); NAD+ diphosphatase: NUDT12 (113415494), NUDT13 (113421033).
* NAD+ => Nicotinamide. NAD+ + H2O <=> Nicotinamide + ADP-ribose (R00102, EC 3.2.2.6). Catalysed by NAD(+) hydrolase SARM1: SARM1 (113428044).
* Nicotinamide => 1-Methylnicotinamide. S-Adenosyl-L-methionine + Nicotinamide + H+ <=> S-Adenosyl-L-homocysteine + 1-Methylnicotinamide (R01269, EC 2.1.1.1). Catalysed by nicotinamide N-methyltransferase: NNMT (113420897), 113430258, 113431052.
* 1-Methylnicotinamide => N1-Methyl-4-pyridone-5-carboxamide. 1-Methylnicotinamide + Oxygen + H2O <=> N1-Methyl-4-pyridone-5-carboxamide + Hydrogen peroxide + H+ (R04085, EC 1.2.3.1). Catalysed by aldehyde oxidase: AOX1 (113412368).
* 1-Methylnicotinamide => N1-Methyl-2-pyridone-5-carboxamide. 1-Methylnicotinamide + Oxygen + H2O <=> N1-Methyl-2-pyridone-5-carboxamide + Hydrogen peroxide + H+ (R08408, EC 1.2.3.1). Catalysed by aldehyde oxidase: AOX1.
* NAD+ => Nicotinamide D-ribonucleotide. NAD+ + H2O <=> AMP + Nicotinamide D-ribonucleotide (R00103, EC 3.6.1.22, 3.6.1.9). Catalysed by ectonucleotide pyrophosphatase/phosphodiesterase family member 1/3: ENPP3, ENPP1; NAD+ diphosphatase: NUDT12, NUDT13.
* Nicotinamide D-ribonucleotide <=> NAD+. ATP + Nicotinamide D-ribonucleotide <=> Diphosphate + NAD+ (R00137, EC 2.7.7.1, 2.7.7.18). Catalysed by nicotinamide mononucleotide adenylyltransferase: NMNAT3, NMNAT2, NMNAT1.
* NAD+ => NADP+. ATP + NAD+ <=> ADP + NADP+ (R00104, EC 2.7.1.23). Catalysed by NAD+ kinase: NADK2 (113411379), NADK (113421255).
* NAD+ => Nicotinamide. NAD+ + Histone N6-acetyl-L-lysine + H2O <=> Nicotinamide + Histone-L-lysine + O-Acetyl-ADP-ribose + H+ (R10633, EC 2.3.1.286). Catalysed by NAD-dependent protein deacetylase sirtuin 1: SIRT1 (113415404); NAD-dependent protein deacetylase sirtuin 2: SIRT2 (113425832); NAD-dependent protein deacetylase/lipoamidase sirtuin 4: SIRT4 (113426922); NAD-dependent protein deacetylase sirtuin 5: SIRT5 (113413605); NAD-dependent protein deacetylase sirtuin 6: SIRT6 (113425507); NAD-dependent protein deacetylase sirtuin 7: SIRT7 (113412000).
* NAD+ => Nicotinamide. NAD+ + Protein N6-acetyl-L-lysine + H2O <=> Nicotinamide + Protein lysine + O-Acetyl-ADP-ribose + H+ (R10634, EC 2.3.1.286). Catalysed by NAD-dependent protein deacetylase sirtuin 1: SIRT1; NAD-dependent protein deacetylase sirtuin 2: SIRT2; NAD-dependent protein deacetylase/lipoamidase sirtuin 4: SIRT4; NAD-dependent protein deacetylase sirtuin 5: SIRT5; NAD-dependent protein deacetylase sirtuin 6: SIRT6; NAD-dependent protein deacetylase sirtuin 7: SIRT7.
* NAD+ <=> NADP+. NADPH + NAD+ + H+ <=> NADP+ + NADH + H+ (R13176, EC 7.1.1.1). Catalysed by proton-translocating NAD(P)+ transhydrogenase: NNT (113411417), 113418289.
* Nicotinamide D-ribonucleotide <=> Nicotinamide. Nicotinamide D-ribonucleotide + Diphosphate <=> Nicotinamide + 5-Phospho-alpha-D-ribose 1-diphosphate (R01271, EC 2.4.2.12). Catalysed by nicotinamide phosphoribosyltransferase: NAMPT (113418402).
* Nicotinamide D-ribonucleotide => Nicotinamide-beta-riboside. Nicotinamide D-ribonucleotide + H2O <=> Nicotinamide-beta-riboside + Orthophosphate (R02323, EC 3.1.3.5). Catalysed by 5'-nucleotidase: NT5C2, NT5C, 113412537, NT5C1A, NT5C1B, NT5M, 113423407.
* Nicotinamide-beta-riboside <=> Nicotinamide. Nicotinamide-beta-riboside + Orthophosphate <=> Nicotinamide + alpha-D-Ribose 1-phosphate (R02294, EC 2.4.2.1). Catalysed by purine-nucleoside phosphorylase: PNP.
* Nicotinamide-beta-riboside => Nicotinamide D-ribonucleotide. ATP + Nicotinamide-beta-riboside <=> ADP + Nicotinamide D-ribonucleotide (R02324, EC 2.7.1.22). Catalysed by nicotinamide/nicotinate riboside kinase: NMRK1, 113418281, NMRK2.

Name of this pathway: Nicotinate and nicotinamide metabolism - Notechis scutatus (mainland tiger snake)
KEGG pathway nss00760
Class: Metabolism > Metabolism of cofactors and vitamins

## Modules complete in this genome
* NAD biosynthesis, tryptophan => quinolinate => NAD (M00912)
